EMBL GEMs Lactobacillus acetotolerans NBRC 13120: Murein Biosynthesis
Organism: Lactobacillus acetotolerans NBRC 13120
3 reactions and 4 genes.
The model file names no subsystems; reactions are grouped by the subsystem or pathway that their identifiers have in BiGG, VMH, KEGG or MetaCyc, so a group may be only a fragment of its pathway.

reaction | equation | compartment | EC | gene rule | PMID
MPTG: Murein polymerizing transglycosylase | 2 Undecaprenyl-diphospho-N-acetylmuramoyl-(N-acetylglucosamine)-L-ala-D-glu-meso-2,6-diaminopimeloyl-D-ala-D-ala [cytosol] -> 2 H+ [cytosol] + 2 Undecaprenyl diphosphate [cytosol] + Two linked disacharide pentapeptide murein units (uncrosslinked, middle of chain) [periplasm] | several | - | LA749_RS02850 [WP_056970156_1] or WP_060459545.1 | -
MCTP1App: Murein crosslinking transpeptidase 1A:(A2pm->D-ala) (periplasm) | Two linked disacharide pentapeptide murein units (uncrosslinked, middle of chain) -> D-Alanine + Two disacharide linked murein units, pentapeptide crosslinked tetrapeptide (A2pm->D-ala) (middle of chain) | periplasm | - | WP_060459310.1 | -
MDDCP1pp: Murein D,D-carboxypeptidase (murein5px4p) (periplasm) | H2O + Two disacharide linked murein units, pentapeptide crosslinked tetrapeptide (A2pm->D-ala) (middle of chain) -> D-Alanine + Two disacharide linked murein units, tetrapeptide corsslinked tetrapeptide (A2pm->D-ala) (middle of chain) | periplasm | 3.4.16.4 | WP_060459290.1 | -